Terpenoid backbone biosynthesis - Coregonus clupeaformis (lake whitefish)
KEGG pathway cclu00900
Organism: Coregonus clupeaformis (lake whitefish) (Eukaryotes > Animals > Fishes > other Teleostei)
The steps and any description are KEGG's general ones. This genome's genes are matched to them by orthology.
Class: Metabolism > Metabolism of terpenoids and polyketides

Terpenoids, also known as isoprenoids, are a large class of natural products consisting of isoprene (C5) units. There are two biosynthetic pathways, the mevalonate pathway and the non-mevalonate pathway or the MEP/DOXP pathway, for the terpenoid building blocks: isopentenyl diphosphate (IPP) and dimethylallyl diphosphate (DMAPP). The action of prenyltransferases then generates higher-order building blocks: geranyl diphosphate (GPP), farsenyl diphosphate (FPP), and geranylgeranyl diphosphate (GGPP), which are the precursors of monoterpenoids (C10), sesquiterpenoids (C15), and diterpenoids (C20), respectively. Condensation of these building blocks gives rise to the precursors of sterols (C30) and carotenoids (C40). The MEP/DOXP pathway is absent in higher animals and fungi, but in green plants the MEP/DOXP and mevalonate pathways co-exist in separate cellular compartments. The MEP/DOXP pathway, operating in the plastids, is responsible for the formation of essential oil monoterpenes and linalyl acetate, some sesquiterpenes, diterpenes, and carotenoids and phytol. The mevalonate pathway, operating in the cytosol, gives rise to triterpenes, sterols, and most sesquiterpenes.

C5 isoprenoid biosynthesis, mevalonate pathway (module M00095, complete in this genome)
1. Acetyl-CoA <=> Acetoacetyl-CoA. 2 Acetyl-CoA <=> CoA + Acetoacetyl-CoA (R00238, EC 2.3.1.9). Catalysed by acetyl-CoA C-acetyltransferase: 121548754, 121552292, 121579797.
2. Acetoacetyl-CoA + Acetyl-CoA => (S)-3-Hydroxy-3-methylglutaryl-CoA. (S)-3-Hydroxy-3-methylglutaryl-CoA + CoA <=> Acetyl-CoA + H2O + Acetoacetyl-CoA (R01978, EC 2.3.3.10). Catalysed by hydroxymethylglutaryl-CoA synthase: hmgcs1 (121581968).
3. (S)-3-Hydroxy-3-methylglutaryl-CoA => (R)-Mevalonate. (R)-Mevalonate + CoA + 2 NADP+ <=> (S)-3-Hydroxy-3-methylglutaryl-CoA + 2 NADPH + 2 H+ (R02082, EC 1.1.1.34). Catalysed by hydroxymethylglutaryl-CoA reductase (NADPH): hmgcra (121530724), 121582634.
4. (R)-Mevalonate => (R)-5-Phosphomevalonate. ATP + (R)-Mevalonate <=> ADP + (R)-5-Phosphomevalonate (R02245, EC 2.7.1.36). Catalysed by mevalonate kinase: 121550746, mvk (121584528).
5. (R)-5-Phosphomevalonate => (R)-5-Diphosphomevalonate. ATP + (R)-5-Phosphomevalonate <=> ADP + (R)-5-Diphosphomevalonate (R03245, EC 2.7.4.2). Catalysed by phosphomevalonate kinase: 121570060, 121572413.
6. (R)-5-Diphosphomevalonate => Isopentenyl diphosphate. ATP + (R)-5-Diphosphomevalonate <=> ADP + Orthophosphate + Isopentenyl diphosphate + CO2 (R01121, EC 4.1.1.33). Catalysed by diphosphomevalonate decarboxylase: 121548253, 121558001.
7. Isopentenyl diphosphate <=> Dimethylallyl diphosphate (R01123, EC 5.3.3.2). Catalysed by isopentenyl-diphosphate Delta-isomerase: idi1 (121549938).

C10-C20 isoprenoid biosynthesis, non-plant eukaryotes (module M00367, complete in this genome)
1. Dimethylallyl diphosphate + Isopentenyl diphosphate => Geranyl diphosphate. Dimethylallyl diphosphate + Isopentenyl diphosphate <=> Diphosphate + Geranyl diphosphate (R01658, EC 2.5.1.1). Catalysed by farnesyl diphosphate synthase: 121542355, 121542404; geranylgeranyl diphosphate synthase, type III: ggps1 (121580587).
2. Geranyl diphosphate + Isopentenyl diphosphate => trans,trans-Farnesyl diphosphate. Geranyl diphosphate + Isopentenyl diphosphate <=> Diphosphate + trans,trans-Farnesyl diphosphate (R02003, EC 2.5.1.10). Catalysed by farnesyl diphosphate synthase: 121542355, 121542404; geranylgeranyl diphosphate synthase, type III: ggps1.
3. trans,trans-Farnesyl diphosphate + Isopentenyl diphosphate => Geranylgeranyl diphosphate. trans,trans-Farnesyl diphosphate + Isopentenyl diphosphate <=> Diphosphate + Geranylgeranyl diphosphate (R02061, EC 2.5.1.29). Catalysed by geranylgeranyl diphosphate synthase, type III: ggps1.

Further reactions
trans,trans-Farnesyl diphosphate => ditrans,polycis-Polyprenyl diphosphate. trans,trans-Farnesyl diphosphate + n Isopentenyl diphosphate <=> ditrans,polycis-Polyprenyl diphosphate + n Diphosphate (R05556, EC 2.5.1.87). Catalysed by ditrans,polycis-polyprenyl diphosphate synthase: dhdds (121585988); dehydrodolichyl diphosphate syntase complex subunit NUS1: nus1 (121548947), 121552501.
trans,trans-Farnesyl diphosphate => all-trans-Decaprenyl diphosphate. trans,trans-Farnesyl diphosphate + 7 Isopentenyl diphosphate <=> all-trans-Decaprenyl diphosphate + 7 Diphosphate (R09249, EC 2.5.1.91). Catalysed by decaprenyl-diphosphate synthase subunit 1: 121549737, 121569405; decaprenyl-diphosphate synthase subunit 2: 121539438, 121544785.
trans,trans-Farnesyl diphosphate => S-Farnesyl protein. trans,trans-Farnesyl diphosphate + Protein-cysteine <=> S-Farnesyl protein + Diphosphate (R09844, EC 2.5.1.58). Catalysed by protein farnesyltransferase subunit beta: 121548531, 121552504; protein farnesyltransferase/geranylgeranyltransferase type-1 subunit alpha: 121535261, 121546033.
S-Farnesyl protein => Protein C-terminal S-farnesyl-L-cysteine. S-Farnesyl protein + H2O <=> Protein C-terminal S-farnesyl-L-cysteine + Peptide (R09845, EC 3.4.24.84). Catalysed by STE24 endopeptidase: 121538972, 121545118; intramembrane prenyl-peptidase: 121554327, 121572695.
Protein C-terminal S-farnesyl-L-cysteine => Protein C-terminal S-farnesyl-L-cysteine methyl ester. S-Adenosyl-L-methionine + Protein C-terminal S-farnesyl-L-cysteine <=> S-Adenosyl-L-homocysteine + Protein C-terminal S-farnesyl-L-cysteine methyl ester (R04496, EC 2.1.1.100). Catalysed by protein-S-isoprenylcysteine O-methyltransferase: 121538185, 121546556.
Farnesylcysteine => 2-trans,6-trans-Farnesal. Farnesylcysteine + Oxygen + H2O <=> 2-trans,6-trans-Farnesal + L-Cysteine + Hydrogen peroxide (R09562, EC 1.8.3.5, 1.8.3.6). Catalysed by prenylcysteine oxidase / farnesylcysteine lyase: 121582405.

Compounds on the reference map, across all species
Pyruvate; Acetyl-CoA; D-Glyceraldehyde 3-phosphate; Isopentenyl diphosphate; Dimethylallyl diphosphate; Acetoacetyl-CoA; Geranyl diphosphate; Geranylgeranyl diphosphate; (S)-3-Hydroxy-3-methylglutaryl-CoA; (R)-Mevalonate; trans,trans-Farnesyl diphosphate; (R)-5-Phosphomevalonate; (2E,6E)-Farnesol; (R)-5-Diphosphomevalonate; all-trans-Hexaprenyl diphosphate; cis-1,4-Polyisoprene; 2-trans,6-trans-Farnesal; all-trans-Nonaprenyl diphosphate; all-trans-Octaprenyl diphosphate; all-trans-Heptaprenyl diphosphate; all-trans-Pentaprenyl diphosphate; Protein C-terminal S-farnesyl-L-cysteine; di-trans,poly-cis-Undecaprenyl diphosphate; Protein C-terminal S-farnesyl-L-cysteine methyl ester; Phytyl diphosphate; ditrans,polycis-Polyprenyl diphosphate; Polyprenol; 2-C-Methyl-D-erythritol 4-phosphate; 4-(Cytidine 5'-diphospho)-2-C-methyl-D-erythritol; 2-Phospho-4-(cytidine 5'-diphospho)-2-C-methyl-D-erythritol; 1-Deoxy-D-xylulose 5-phosphate; 2-C-Methyl-D-erythritol 2,4-cyclodiphosphate; 1-Hydroxy-2-methyl-2-butenyl 4-diphosphate; Isoprene; 2-cis,6-trans-Farnesyl diphosphate; all-trans-Decaprenyl diphosphate; trans,octacis-Decaprenyl diphosphate; Farnesylcysteine; 2-cis,6-cis-Farnesyl diphosphate; tritrans,heptacis-Undecaprenyl diphosphate; trans,polycis-Polyprenyl diphosphate; S-Farnesyl protein; trans,trans-Farnesyl phosphate; Isopentenyl phosphate; (R)-Mevalonate 3-phosphate; (R)-Mevalonate 3,5-bisphosphate; trans-Anhydromevalonate 5-phosphate

Modules complete in this genome
C10-C20 isoprenoid biosynthesis, non-plant eukaryotes (M00367)
C5 isoprenoid biosynthesis, mevalonate pathway (M00095)

Related pathways
Glycolysis / Gluconeogenesis; Steroid biosynthesis; Ubiquinone and other terpenoid-quinone biosynthesis; Cysteine and methionine metabolism; N-Glycan biosynthesis
